A KEGG organism pathway
Organism: Bos javanicus (banteng) (Eukaryotes > Animals > Mammals > Artiodactyla)
Genes are placed on KEGG's reference pathway by orthology. The organism may not use every step.
Only part of this genome's gene assignments is listed here.

[Interactions and regulation (reference wiring, genes placed by orthology)]
- ADCY4/ADCY6/ADCY8 activates 3',5'-Cyclic AMP.
- 3',5'-Cyclic AMP activates PRKACB/PRKACA.
- GNAT3/GNG13 activates PLCB3 group (PLCB3, PLCB2, PLCB1, PLCB4) and PDE1C/PDE1B/PDE1A.
- PLCB3 group activates D-myo-Inositol 1,4,5-trisphosphate.
- GMP activates GRM4.
- IMP activates GRM4.
- L-Glutamate activates GRM4.
- Acetylcholine activates CHRM3.
- ATP activates P2RX2, P2RX3, P2RY1 and P2RY4.
- 4-Aminobutanoate activates GABRA5 group (GABRA5, GABRA3, GABRA2, GABRA4, GABRA1, GABRA6).
- Serotonin activates HTR1A group (HTR1A, HTR1D, HTR1B, HTR1E, HTR1F).
- Serotonin activates 133246199 [HTR3] by binding.

[Genes]
- CHRM3 (133240344): muscarinic acetylcholine receptor M3 [K04131]
- HTR1A (133233530): 5-hydroxytryptamine receptor 1 [K04153]
- HTR1D (133233782): 5-hydroxytryptamine receptor 1 [K04153]
- HTR1B (133253700): 5-hydroxytryptamine receptor 1 [K04153]
- HTR1E (133253988): 5-hydroxytryptamine receptor 1 [K04153]
- HTR1F (133257356): 5-hydroxytryptamine receptor 1 [K04153]
- P2RY1 (133248247): P2Y purinoceptor 1 [K04270]
- P2RY4 (133242473): P2Y purinoceptor 4 [K04271]
- PRKACB (133244383): protein kinase A [K04345; EC 2.7.11.11]
- PRKACA (133250541): protein kinase A [K04345; EC 2.7.11.11]
- GNG13 (133238056): guanine nucleotide-binding protein G(I)/G(S)/G(O) subunit gamma-13 [K04547]
- GRM4 (133236130): metabotropic glutamate receptor 4 [K04607]
- 133246199: 5-hydroxytryptamine receptor 3C-like [K04819]
- SCNN1A (133248264): amiloride-sensitive sodium channel subunit alpha [K04824]
- ASIC2 (133231813): acid-sensing ion channel 2 [K04828]
- SCN2A (133259228): voltage-gated sodium channel type II alpha [K04834]
- CACNA1C (133248333): voltage-dependent calcium channel L type alpha-1C [K04850]
- KCNK5 (133236208): potassium channel subfamily K member 5 [K04916]
- GABRA5 (133234075): gamma-aminobutyric acid receptor subunit alpha [K05175]
- GABRA3 (133242726): gamma-aminobutyric acid receptor subunit alpha [K05175]
- GABRA2 (133249508): gamma-aminobutyric acid receptor subunit alpha [K05175]
- GABRA4 (133249509): gamma-aminobutyric acid receptor subunit alpha [K05175]
- GABRA1 (133251603): gamma-aminobutyric acid receptor subunit alpha [K05175]
- GABRA6 (133252155): gamma-aminobutyric acid receptor subunit alpha [K05175]
- P2RX2 (133228709): P2X purinoceptor 2 [K05216]
- P2RX3 (133227099): P2X purinoceptor 3 [K05217]
- PLCB3 (133241372): phosphatidylinositol phospholipase C, beta [K05858; EC 3.1.4.11]
- PLCB2 (133256051): phosphatidylinositol phospholipase C, beta [K05858; EC 3.1.4.11]
- PLCB1 (133258896): phosphatidylinositol phospholipase C, beta [K05858; EC 3.1.4.11]
- PLCB4 (133258898): phosphatidylinositol phospholipase C, beta [K05858; EC 3.1.4.11]
- ADCY4 (133255752): adenylate cyclase 4 [K08044; EC 4.6.1.1]
- ADCY6 (133247454): adenylate cyclase 6 [K08046; EC 4.6.1.1]
- ADCY8 (133260332): adenylate cyclase 8 [K08048; EC 4.6.1.1]
- TAS2R40 (133246573): taste receptor type 2 [K08474]
- TAS2R60 (133246587): taste receptor type 2 [K08474]
- TAS2R16 (133246816): taste receptor type 2 [K08474]
- TAS2R4 (133246824): taste receptor type 2 [K08474]
- TAS2R5 (133246825): taste receptor type 2 [K08474]
- TAS2R38 (133246832): taste receptor type 2 [K08474]
- 133246857: taste receptor type 2 [K08474]
- TAS2R3 (133246911): taste receptor type 2 [K08474]
- TAS2R39 (133246931): taste receptor type 2 [K08474]
- TAS2R42 (133248097): taste receptor type 2 [K08474]
- 133248763: taste receptor type 2 [K08474]
- TAS2R9 (133248766): taste receptor type 2 [K08474]
- TAS2R7 (133248767): taste receptor type 2 [K08474]
- 133248947: taste receptor type 2 [K08474]
- 133248950: taste receptor type 2 [K08474]
- 133248952: taste receptor type 2 [K08474]
- 133248953: taste receptor type 2 [K08474]
- TAS2R8 (133248954): taste receptor type 2 [K08474]
- PDE1C (133246159): calcium/calmodulin-dependent 3',5'-cyclic nucleotide phosphodiesterase [K13755; EC 3.1.4.17]
- PDE1B (133247257): calcium/calmodulin-dependent 3',5'-cyclic nucleotide phosphodiesterase [K13755; EC 3.1.4.17]
- PDE1A (133257565): calcium/calmodulin-dependent 3',5'-cyclic nucleotide phosphodiesterase [K13755; EC 3.1.4.17]
- GNAT3 (133245986): guanine nucleotide-binding protein G(t) subunit alpha 3 [K19729]

This pathway is Taste transduction - Bos javanicus (banteng).
KEGG pathway bjv04742
Class: Organismal Systems > Sensory system

Five basic tastes are recognized by humans and most other animals - bitter, sweet, sour, salty and umami. In vertebrates, taste stimuli are detected by taste receptor cells (TRCs). At least three distinct cell types are found in mammalian taste buds : type I cells, type II cells, and type III cells. Type I cells express epithelial sodium channel (ENaC) and are considered to be the major mediator of perception of low salt. In type II cells, transduction of bitter, sweet and umami is mediated by a canonical PLC-beta/IP3-signaling cascade, which culminates in the opening of the TRPM5 ion channel. This produces a depolarization that may allow CALMH1 channels to open and release ATP, which serves as a neurotransmitter to activate closely associated nerve afferents expressing P2X2, P2X3 receptors and adjacent type III cells expressing P2Y4 receptors. Type II taste cells also secrete acetylcholine (ACh) that appears to stimulate muscarinic receptors, specifically M3, on the same or neighboring Type II cells. This muscarinic feedback augments taste-evoked release of ATP. In type III cells, sour taste is initiated when protons enter through apically located proton-selective ion channels: polycystic kidney disease 2-like 1 protein (PKD2L1) and polycystic kidney disease 1-like 3 protein (PKD1L3) channels. Weak acids may also activate sour cells by penetrating the cell membrane and leading to closure of resting K+ channels and membrane depolarization. Further, voltage-gated Ca2+ channels are activated and release vesicular serotonin (5-HT), norepinephrine (NE) and gamma-aminobutyric acid (GABA). 5-HT and GABA provide negative paracrine feedback onto receptor cells by activating 5-HT1A and GABAA, GABAB receptors, respectively. 5-HT also functions as a transmitter between presynaptic cells and the sensory afferent.
